4 hydroxyphenylacetate catabolism in bacterium A37T11
Subsystem of EMBL GEMs bacterium A37T11, a genome-scale metabolic model of bacterium A37T11. It holds 5 reactions and 3 genes.
The model file names no subsystems; reactions are grouped by the subsystem or pathway that their identifiers have in BiGG, VMH, KEGG or MetaCyc, so a group may be only a fragment of its pathway.

1. 4 hydroxyphenylacetate 3 monooxygenase FADH2, EC 1.14.14.9
   FADH2 + O2 + 4-Hydroxyphenylacetate -> FAD + H2O + 3-4-Dihydroxyphenylacetate  (cytosol)

2. 3 4 dihydroxyphenylacetate 2 3 dioxygenase, EC 1.13.11.15
   O2 + 3-4-Dihydroxyphenylacetate -> H+ + 2-Hydroxy-5-carboxymethylmuconate-Semialdehyde  (cytosol)

3. 4 carboxy 2 hydroxymuconate 6 semialdehyde dehydrogenase, EC 1.2.1.60
   H2O + NAD+ + 2-Hydroxy-5-carboxymethylmuconate-Semialdehyde -> 2 H+ + NADH + 5-Carboxymethyl-2-hydroxymuconate  (cytosol)
   Genes: WP_092391529.1

4. 5 carboxymethyl 2 hydroxymuconate delta isomerase, EC 5.3.3.10
   5-Carboxymethyl-2-hydroxymuconate -> 5-Carboxy-2-oxohept-3-enedioate  (cytosol)
   Genes: WP_092390989.1

5. 5 carboxy 2 oxohept 3 enedioate decarboxylation
   H+ + 5-Carboxy-2-oxohept-3-enedioate -> CO2 + 2-Hydroxyhepta-2-4-dienedioate  (cytosol)
   Genes: WP_092389977.1